Pathway: Terpenoid backbone biosynthesis - Streptomyces alfalfae
KEGG pathway ssia00900
Organism: Streptomyces alfalfae (Prokaryotes > Bacteria > Actinomycetota > Streptomyces)
The steps and any description are KEGG's general ones. This genome's genes are matched to them by orthology.
Class: Metabolism > Metabolism of terpenoids and polyketides

Terpenoids, also known as isoprenoids, are a large class of natural products consisting of isoprene (C5) units. There are two biosynthetic pathways, the mevalonate pathway and the non-mevalonate pathway or the MEP/DOXP pathway, for the terpenoid building blocks: isopentenyl diphosphate (IPP) and dimethylallyl diphosphate (DMAPP). The action of prenyltransferases then generates higher-order building blocks: geranyl diphosphate (GPP), farsenyl diphosphate (FPP), and geranylgeranyl diphosphate (GGPP), which are the precursors of monoterpenoids (C10), sesquiterpenoids (C15), and diterpenoids (C20), respectively. Condensation of these building blocks gives rise to the precursors of sterols (C30) and carotenoids (C40). The MEP/DOXP pathway is absent in higher animals and fungi, but in green plants the MEP/DOXP and mevalonate pathways co-exist in separate cellular compartments. The MEP/DOXP pathway, operating in the plastids, is responsible for the formation of essential oil monoterpenes and linalyl acetate, some sesquiterpenes, diterpenes, and carotenoids and phytol. The mevalonate pathway, operating in the cytosol, gives rise to triterpenes, sterols, and most sesquiterpenes.

[C5 isoprenoid biosynthesis, non-mevalonate pathway (module M00096, complete in this genome)]
(1) D-Glyceraldehyde 3-phosphate + Pyruvate <=> 1-Deoxy-D-xylulose 5-phosphate. Pyruvate + D-Glyceraldehyde 3-phosphate <=> 1-Deoxy-D-xylulose 5-phosphate + CO2 (R05636, EC 2.2.1.7). Catalysed by 1-deoxy-D-xylulose-5-phosphate synthase: A7J05_05090, A7J05_08945.
(2) 1-Deoxy-D-xylulose 5-phosphate => 2-C-Methyl-D-erythritol 4-phosphate. 2-C-Methyl-D-erythritol 4-phosphate + NADP+ <=> 1-Deoxy-D-xylulose 5-phosphate + NADPH + H+ (R05688, EC 1.1.1.267). Catalysed by 1-deoxy-D-xylulose-5-phosphate reductoisomerase: A7J05_10540.
(3) 2-C-Methyl-D-erythritol 4-phosphate => 4-(Cytidine 5'-diphospho)-2-C-methyl-D-erythritol. 2-C-Methyl-D-erythritol 4-phosphate + CTP <=> 4-(Cytidine 5'-diphospho)-2-C-methyl-D-erythritol + Diphosphate (R05633, EC 2.7.7.60). Catalysed by 2-C-methyl-D-erythritol 4-phosphate cytidylyltransferase: A7J05_19470.
(4) 4-(Cytidine 5'-diphospho)-2-C-methyl-D-erythritol => 2-Phospho-4-(cytidine 5'-diphospho)-2-C-methyl-D-erythritol. 4-(Cytidine 5'-diphospho)-2-C-methyl-D-erythritol + ATP <=> 2-Phospho-4-(cytidine 5'-diphospho)-2-C-methyl-D-erythritol + ADP (R05634, EC 2.7.1.148). Catalysed by 4-diphosphocytidyl-2-C-methyl-D-erythritol kinase: A7J05_20990.
(5) 2-Phospho-4-(cytidine 5'-diphospho)-2-C-methyl-D-erythritol => 2-C-Methyl-D-erythritol 2,4-cyclodiphosphate. 2-Phospho-4-(cytidine 5'-diphospho)-2-C-methyl-D-erythritol <=> 2-C-Methyl-D-erythritol 2,4-cyclodiphosphate + CMP (R05637, EC 4.6.1.12). Catalysed by 2-C-methyl-D-erythritol 2,4-cyclodiphosphate synthase: A7J05_19475.
(6) 2-C-Methyl-D-erythritol 2,4-cyclodiphosphate => 1-Hydroxy-2-methyl-2-butenyl 4-diphosphate. 2-C-Methyl-D-erythritol 2,4-cyclodiphosphate + 2 Reduced ferredoxin <=> 1-Hydroxy-2-methyl-2-butenyl 4-diphosphate + H2O + 2 Oxidized ferredoxin (R08689, EC 1.17.7.1). Catalysed by (E)-4-hydroxy-3-methylbut-2-enyl-diphosphate synthase: A7J05_05095, A7J05_10530. Alternatively: 1-Hydroxy-2-methyl-2-butenyl 4-diphosphate + H2O + Oxidized flavodoxin <=> 2-C-Methyl-D-erythritol 2,4-cyclodiphosphate + Reduced flavodoxin (R10859, EC 1.17.7.3). Catalysed by (E)-4-hydroxy-3-methylbut-2-enyl-diphosphate synthase: A7J05_05095, A7J05_10530.
(7) 1-Hydroxy-2-methyl-2-butenyl 4-diphosphate => Isopentenyl diphosphate. 1-Hydroxy-2-methyl-2-butenyl 4-diphosphate + 2 Reduced ferredoxin + 2 H+ <=> Isopentenyl diphosphate + 2 Oxidized ferredoxin + H2O (R05884, EC 1.17.7.4). Catalysed by 4-hydroxy-3-methylbut-2-en-1-yl diphosphate reductase: A7J05_13490.
(8) Isopentenyl diphosphate <=> Dimethylallyl diphosphate (R01123, EC 5.3.3.2). Catalysed by isopentenyl-diphosphate Delta-isomerase: A7J05_05185.

[C10-C20 isoprenoid biosynthesis, bacteria (module M00364, complete in this genome)]
(1) Dimethylallyl diphosphate + Isopentenyl diphosphate => Geranyl diphosphate. Dimethylallyl diphosphate + Isopentenyl diphosphate <=> Diphosphate + Geranyl diphosphate (R01658, EC 2.5.1.1). Catalysed by geranylgeranyl diphosphate synthase, type I: A7J05_05115, A7J05_07180, A7J05_09245, A7J05_12430, A7J05_32675, A7J05_35315.
(2) Geranyl diphosphate + Isopentenyl diphosphate => trans,trans-Farnesyl diphosphate. Geranyl diphosphate + Isopentenyl diphosphate <=> Diphosphate + trans,trans-Farnesyl diphosphate (R02003, EC 2.5.1.10). Catalysed by geranylgeranyl diphosphate synthase, type I: A7J05_05115, A7J05_07180, A7J05_09245, A7J05_12430, A7J05_32675, A7J05_35315.
(3) trans,trans-Farnesyl diphosphate + Isopentenyl diphosphate => Geranylgeranyl diphosphate. trans,trans-Farnesyl diphosphate + Isopentenyl diphosphate <=> Diphosphate + Geranylgeranyl diphosphate (R02061, EC 2.5.1.29). Catalysed by geranylgeranyl diphosphate synthase, type I: A7J05_05115, A7J05_07180, A7J05_09245, A7J05_12430, A7J05_32675, A7J05_35315.

[Further reactions]
- Acetyl-CoA <=> Acetoacetyl-CoA. 2 Acetyl-CoA <=> CoA + Acetoacetyl-CoA (R00238, EC 2.3.1.9). Catalysed by acetyl-CoA C-acetyltransferase: A7J05_03635, A7J05_05275, A7J05_11850, A7J05_21315.
- trans-Anhydromevalonate 5-phosphate => Isopentenyl phosphate. trans-Anhydromevalonate 5-phosphate <=> Isopentenyl phosphate + CO2 (R12895, EC 4.1.1.126). Catalysed by flavin prenyltransferase: A7J05_15760.
- Geranyl diphosphate + Isopentenyl diphosphate => 2-cis,6-trans-Farnesyl diphosphate. Geranyl diphosphate + Isopentenyl diphosphate <=> 2-cis,6-trans-Farnesyl diphosphate + Diphosphate (R08528, EC 2.5.1.68). Catalysed by short-chain Z-isoprenyl diphosphate synthase: A7J05_13615.
- 1-Hydroxy-2-methyl-2-butenyl 4-diphosphate => Dimethylallyl diphosphate. Dimethylallyl diphosphate + 2 Oxidized ferredoxin + H2O <=> 1-Hydroxy-2-methyl-2-butenyl 4-diphosphate + 2 Reduced ferredoxin + 2 H+ (R08210, EC 1.17.7.4). Catalysed by 4-hydroxy-3-methylbut-2-en-1-yl diphosphate reductase: A7J05_13490.
- trans,trans-Farnesyl diphosphate => di-trans,poly-cis-Undecaprenyl diphosphate. trans,trans-Farnesyl diphosphate + 8 Isopentenyl diphosphate <=> di-trans,poly-cis-Undecaprenyl diphosphate + 8 Diphosphate (R06447, EC 2.5.1.31). Catalysed by undecaprenyl diphosphate synthase: A7J05_24535.

[Compounds on the reference map, across all species]
Pyruvate; Acetyl-CoA; D-Glyceraldehyde 3-phosphate; Isopentenyl diphosphate; Dimethylallyl diphosphate; Acetoacetyl-CoA; Geranyl diphosphate; Geranylgeranyl diphosphate; (S)-3-Hydroxy-3-methylglutaryl-CoA; (R)-Mevalonate; trans,trans-Farnesyl diphosphate; (R)-5-Phosphomevalonate; (2E,6E)-Farnesol; (R)-5-Diphosphomevalonate; all-trans-Hexaprenyl diphosphate; cis-1,4-Polyisoprene; 2-trans,6-trans-Farnesal; all-trans-Nonaprenyl diphosphate; all-trans-Octaprenyl diphosphate; all-trans-Heptaprenyl diphosphate; Protein C-terminal S-farnesyl-L-cysteine; di-trans,poly-cis-Undecaprenyl diphosphate; Protein C-terminal S-farnesyl-L-cysteine methyl ester; Phytyl diphosphate; ditrans,polycis-Polyprenyl diphosphate; Polyprenol; 2-C-Methyl-D-erythritol 4-phosphate; 4-(Cytidine 5'-diphospho)-2-C-methyl-D-erythritol; 2-Phospho-4-(cytidine 5'-diphospho)-2-C-methyl-D-erythritol; 1-Deoxy-D-xylulose 5-phosphate; 2-C-Methyl-D-erythritol 2,4-cyclodiphosphate; 1-Hydroxy-2-methyl-2-butenyl 4-diphosphate; Isoprene; 2-cis,6-trans-Farnesyl diphosphate; all-trans-Decaprenyl diphosphate; trans,octacis-Decaprenyl diphosphate; Farnesylcysteine; 2-cis,6-cis-Farnesyl diphosphate; tritrans,heptacis-Undecaprenyl diphosphate; trans,polycis-Polyprenyl diphosphate; S-Farnesyl protein; trans,trans-Farnesyl phosphate; Isopentenyl phosphate; (R)-Mevalonate 3-phosphate; (R)-Mevalonate 3,5-bisphosphate; trans-Anhydromevalonate 5-phosphate

[Modules complete in this genome]
- C10-C20 isoprenoid biosynthesis, bacteria (M00364)
- C10-C20 isoprenoid biosynthesis, archaea (M00365)
- C5 isoprenoid biosynthesis, non-mevalonate pathway (M00096)

[Related pathways]
- Glycolysis / Gluconeogenesis; Ubiquinone and other terpenoid-quinone biosynthesis; Cysteine and methionine metabolism; Carotenoid biosynthesis; Sesquiterpenoid and triterpenoid biosynthesis
